Glycerophospholipid metabolism in Desulfobulbus oralis
Subsystem of 1986146.3 (emmamglass/ProbioticsAndWomensHealth), a genome-scale metabolic model of Desulfobulbus oralis. It holds 14 reactions and 16 genes.
The model file names no subsystems; reactions are grouped by the subsystem or pathway that their identifiers have in BiGG, VMH, KEGG or MetaCyc, so a group may be only a fragment of its pathway.
Gene identifiers with a prefix, such as lbj:LBJ_1632, appear to be sequence matches in KEGG and can belong to other species.

1. Phsophatidyl-L-serine carboxy-lyase (rxn06090_c), EC 4.1.1.65
   ps_BS + H+ ⇌ Phosphatidylethanolamine + CO2  (cytosol)
   Genes: lbj:LBJ_1632 or deo:CAY53_10170

2. CTP:phosphatidate cytidyltransferase (rxn06043_c), EC 2.7.7.41
   1,2-diacyl-sn-glycerol 3-phosphate + CTP ⇌ PPi + CDP-diacylglycerol  (cytosol)
   Genes: deo:CAY53_10590 or deo:CAY53_03840 or ppud:DW66_4891

3. CDPdiacylglycerol:sn-glycerol-3-phosphate 3-phosphatidyltransferase (rxn06045_c), EC 2.7.8.5
   CDP-diacylglycerol + Glycerol-3-phosphate ⇌ CMP + Phosphatidylglycerophosphate + H+  (cytosol)
   Genes: deo:CAY53_08830 or deo:CAY53_03825

4. Phosphatidylglycerophosphate phosphohydrolase (rxn06080_c), EC 3.1.3.27
   H2O + Phosphatidylglycerophosphate ⇌ Phosphatidylglycerol + Phosphate  (cytosol)
   Genes: deo:CAY53_03485

5. cardiolipin synthase (rxn07267_c), EC 2.7.8.-
   2 Phosphatidylglycerol ⇌ Glycerol + Cardiolipin  (cytosol)
   Genes: xph:XppCFBP6546_13635

6. L-2-Lysophosphatidylethanolamine aldehydohydrolase (rxn02450_c), EC 3.1.1.5
   L-1-Lysophosphatidylethanolamine + H2O ⇌ Carboxylic acid + H+ + Glycerophosphoethanolamine  (cytosol)
   Genes: rhg:EXZ61_03770

7. 1-Acyl-sn-glycero-3-phosphoethanolamine aldehydohydrolase (rxn06375_c), EC 3.1.1.5
   L-2-Lysophosphatidylethanolamine + H2O ⇌ Carboxylic acid + H+ + Glycerophosphoethanolamine  (cytosol)
   Genes: rhg:EXZ61_03770

8. 2-Lysophosphatidylcholine Acylhydrolase (rxn15666_c), EC 3.1.1.5
   2-Lysolecithin + H2O ⇌ Carboxylic acid + H+ + Glycerophosphocholine  (cytosol)
   Genes: rhg:EXZ61_03770

9. Sn-Glycero-3-Phosphocholine Glycerophosphohydrolase (rxn33398_c), EC 3.1.4.2, 3.1.4.46
   Glycerophosphocholine + H2O → Choline + H+ + Glycerol-3-phosphate  (cytosol)
   Genes: deo:CAY53_10110

10. RXN-6841 (rxn28327_c), EC 1.1.5.3, 1.1.99.5
   Glycerol-3-phosphate + FAD ⇌ Glycerone-phosphate + FADH2  (cytosol)
   Genes: deo:CAY53_03145 or deo:CAY53_03150 or deo:CAY53_09910 or deo:CAY53_03155

11. 1.1.1.8-RXN (rxn37873_c), EC 1.1.1.94
   NAD + Glycerol-3-phosphate ⇌ NADH + H+ + Glycerone-phosphate  (cytosol)
   Genes: deo:CAY53_03105

12. Glycerol-3-Phosphate Dehydrogenase (Nad(P)+)-(Nadp) (rxn31786_c), EC 1.1.1.94
   NADP + Glycerol-3-phosphate ⇌ NADPH + H+ + Glycerone-phosphate  (cytosol)
   Genes: deo:CAY53_03105

13. 2-Acyl-sn-glycero-3-phosphocholine acylhydrolase (rxn15365_c), EC 3.1.1.5
   3-Lysolecithin + H2O ⇌ Fatty acid + H+ + Glycerophosphocholine  (cytosol)
   Genes: rhg:EXZ61_03770

14. Glycerophosphodiester phosphodiesterase (Glycerophosphoethanolamine) (rxn29959_c), EC 3.1.4.2, 3.1.4.46
   Glycerophosphoethanolamine + H2O → Aminoethanol + H+ + Glycerol-3-phosphate  (cytosol)
   Genes: deo:CAY53_10110